TRNA-queuosine biosynthesis in Rhodanobacter denitrificans

Class: tRNA modification. Proteins placed by automatic annotation (unreviewed entries).

Member: preQ1 synthase (EC 1.7.1.13). Genes: queF (R2APBS1_3616, I4WJV1), queF (DEO45_10055, A0A368KC46)
  7-aminomethyl-7-carbaguanine + 2 NADP(+) = 7-cyano-7-carbaguanine + 2 NADPH + 3 H(+) [RHEA:13409]
Member: tRNA-guanosine(34) preQ1 transglycosylase (EC 2.4.2.29). Genes: tgt (R2APBS1_1067, M4NE69), tgt (DEO45_05205, A0A368KGU3)
  7-aminomethyl-7-carbaguanine + guanosine(34) in tRNA = 7-aminomethyl-7-carbaguanosine(34) in tRNA + guanine [RHEA:24104]
Member: S-adenosylmethionine:tRNA ribosyltransferase-isomerase (EC 2.4.99.17). Genes: queA (R2APBS1_1066, M4NKB5), queA (DEO45_05210, A0A368KJH5)
  7-aminomethyl-7-carbaguanosine(34) in tRNA + S-adenosyl-L-methionine = epoxyqueuosine(34) in tRNA + adenine + L-methionine + 2 H(+) [RHEA:32155]
Member: epoxyqueuosine reductase (EC 1.17.99.6). Genes: queG (R2APBS1_2589, M4NFN5), queG (DEO45_15065, A0A368K9Y9)
  epoxyqueuosine(34) in tRNA + AH2 = queuosine(34) in tRNA + A + H2O [RHEA:32159]
